One subsystem of EMBL GEMs Succinimonas amylolytica DSM 2873, a genome-scale metabolic model of Succinimonas amylolytica DSM 2873: 4 reactions and 2 genes.
The model file names no subsystems; reactions are grouped by the subsystem or pathway that their identifiers have in BiGG, VMH, KEGG or MetaCyc, so a group may be only a fragment of its pathway.

1. Fatty acid biosynthesis (n-C14:1)
   Dodecanoyl-ACP (n-C12:0ACP) + 2 H+ + Malonyl-[acyl-carrier protein] + NADPH -> Acyl carrier protein + CO2 + H2O + NADP+ + Cis-tetradec-7-enoyl-[acyl-carrier protein] (n-C14:1)  (cytosol)

2. B-ketoacyl synthetase (octadecanoate), EC 2.3.1.41
   Acetyl-CoA + 23 H+ + 8 Malonyl-CoA + 16 NADPH -> 8 CO2 + 9 CoA + 7 H2O + 16 NADP+ + Octadecanoate (n-C18:0)  (cytosol)
   Genes: WP_019001436.1 and WP_019003298.1

3. B-ketoacyl synthetase (n-C18:1)
   Acetyl-CoA + 22 H+ + 8 Malonyl-CoA + 15 NADPH -> 8 CO2 + 9 CoA + 7 H2O + 15 NADP+ + Octadecenoate (n-C18:1)  (cytosol)
   Genes: WP_019001436.1 and WP_019003298.1

4. B-ketoacyl synthetase (n-C16:1)
   Acetyl-CoA + 19 H+ + 7 Malonyl-CoA + 13 NADPH -> 7 CO2 + 8 CoA + 6 H2O + Hexadecenoate (n-C16:1) + 13 NADP+  (cytosol)
   Genes: WP_019001436.1 and WP_019003298.1

Subsystem: Fatty acid synthesis